A KEGG organism pathway
Organism: Colossoma macropomum (tambaqui) (Eukaryotes > Animals > Fishes > Characiformes)
Genes are placed on KEGG's reference pathway by orthology. The organism may not use every step.

Reactions
  Thiamin monophosphate => Thiamine. Thiamin monophosphate + H2O <=> Thiamine + Orthophosphate (R02135, EC 3.1.3.1, 3.1.3.2). Catalysed by alkaline phosphatase: alpl (118799610), alp3 (118802267), alpi.1 (118818996), alpi.2 (118818997); low molecular weight phosphotyrosine protein phosphatase: acp1 (118822596).
  Thiamine => Thiamin diphosphate. ATP + Thiamine <=> AMP + Thiamin diphosphate (R00619, EC 2.7.6.2). Catalysed by thiamine pyrophosphokinase: tpk1 (118798600).
  Thiamin diphosphate => Thiamin monophosphate. Thiamin diphosphate + H2O <=> Thiamin monophosphate + Orthophosphate (R00615, EC 3.6.1.15). Catalysed by nucleoside-triphosphatase: ntpcr (118810082).
  Thiamin triphosphate => Thiamin diphosphate. Thiamin triphosphate + H2O <=> Thiamin diphosphate + Orthophosphate (R00618, EC 3.6.1.28). Catalysed by thiamine-triphosphatase: thtpa (118798649).
  Thiamin diphosphate => Thiamin triphosphate. Thiamin diphosphate + ADP <=> Thiamin triphosphate + AMP (R11319, EC 2.7.4.3). Catalysed by adenylate kinase: ak2 (118805534), ak4 (118807980), ak1 (118814842), ak7b (118823667), ak5 (118825618), ak8 (118827017), ak5l (118827742).
  [Enzyme]-cysteine + L-Cysteine => [Enzyme]-S-sulfanylcysteine. [Enzyme]-cysteine + L-Cysteine <=> [Enzyme]-S-sulfanylcysteine + L-Alanine (R07460, EC 2.8.1.7). Catalysed by cysteine desulfurase: nfs1 (118799942).

The pathway described above: Thiamine metabolism - Colossoma macropomum (tambaqui)
KEGG pathway cmao00730
Class: Metabolism > Metabolism of cofactors and vitamins
